Organism: Triticum aestivum
Source: MapMan bin assignment (PLAZA 5.0)

Cyclin component (3):
LOC123086938 LOC123091038 LOC123096046

Component (3):
- LOC123054497 (cyclin-dependent kinase D-1)
- LOC123181894 (cyclin-dependent kinase D-1)
- LOC123131446 (cyclin-dependent kinase D-1)

Scaffolding component TFB3 (3):
LOC123167001 LOC123152550 LOC123160923

MapMan bin: RNA biosynthesis > RNA polymerase II-dependent transcription > transcription initiation > TFIIh basal transcription factor complex > CAK kinase module
Identifier: 15.3.3.5.2
Parent bin: RNA biosynthesis > RNA polymerase II-dependent transcription > transcription initiation > TFIIh basal transcription factor complex
Child terms with annotated genes: RNA biosynthesis > RNA polymerase II-dependent transcription > transcription initiation > TFIIh basal transcription factor complex > CAK kinase module > cyclin component (3); RNA biosynthesis > RNA polymerase II-dependent transcription > transcription initiation > TFIIh basal transcription factor complex > CAK kinase module > cyclin-dependent kinase component (3); RNA biosynthesis > RNA polymerase II-dependent transcription > transcription initiation > TFIIh basal transcription factor complex > CAK kinase module > scaffolding component TFB3 (3)
